XMP biosynthesis via de novo pathway in Gillisia limnaea DSM 15749

Class: Purine metabolism. Proteins placed by automatic annotation (unreviewed entries).

Sub-pathway: XMP from IMP
Step 1 of 1: IMP dehydrogenase (EC 1.1.1.205). Genes: guaB (Gilli_2858, H2C055)
  IMP + NAD(+) + H2O = XMP + NADH + H(+) [RHEA:11708]
